# Coenzyme metabolism > prenylquinone biosynthesis > solanesyl diphosphate synthase activities

Organism: Salvia bowleyana
Source: MapMan bin assignment (PLAZA 5.0)

Coenzyme metabolism > prenylquinone biosynthesis > solanesyl diphosphate synthase activities > solanesyl diphosphate synthase (SPS1/2) (2):
- SalBow7G0347
- SalBow7G0098

Coenzyme metabolism > prenylquinone biosynthesis > solanesyl diphosphate synthase activities > trans-long-chain prenyl diphosphate synthase (PPPS) (1):
SalBow8G0683

Identifier: 7.8.2
Parent bin: Coenzyme metabolism > prenylquinone biosynthesis
Child terms with annotated genes: Coenzyme metabolism > prenylquinone biosynthesis > solanesyl diphosphate synthase activities > solanesyl diphosphate synthase (SPS1/2) (2); Coenzyme metabolism > prenylquinone biosynthesis > solanesyl diphosphate synthase activities > trans-long-chain prenyl diphosphate synthase (PPPS) (1)
